NAD(+) biosynthesis in Tardibacter chloracetimidivorans

Class: Cofactor biosynthesis. Proteins placed by automatic annotation (unreviewed entries).

Sub-pathway: iminoaspartate from L-aspartate (oxidase route)
Step 1 of 1: L-aspartate oxidase (EC 1.4.3.16). Genes: BSL82_11440 (A0A1L3ZW38)
  L-aspartate + O2 = iminosuccinate + H2O2 [RHEA:25876]

Sub-pathway: quinolinate from iminoaspartate
Step 1 of 1: quinolinate synthase (EC 2.5.1.72). Genes: nadA (BSL82_07145, A0A1L3ZTZ0)
  iminosuccinate + dihydroxyacetone phosphate = quinolinate + phosphate + 2 H2O + H(+) [RHEA:25888]

Sub-pathway: nicotinate D-ribonucleotide from quinolinate
Step 1 of 1: nicotinate-nucleotide diphosphorylase (carboxylating) (EC 2.4.2.19). Genes: BSL82_07140 (A0A1L3ZU40)
  nicotinate beta-D-ribonucleotide + CO2 + diphosphate = quinolinate + 5-phospho-alpha-D-ribose 1-diphosphate + 2 H(+) [RHEA:12733]
